Stilbenoid, diarylheptanoid and gingerol biosynthesis - Andrographis paniculata
KEGG pathway apan00945
Organism: Andrographis paniculata (Eukaryotes > Plants > Eudicots > Acanthus family)
Derived from the reference map by orthology, which does not show that the pathway is active here.
Class: Metabolism > Biosynthesis of other secondary metabolites

[Reactions]
Cinnamoyl-CoA => p-Coumaroyl-CoA. Cinnamoyl-CoA + [Reduced NADPH---hemoprotein reductase] + Oxygen <=> p-Coumaroyl-CoA + [Oxidized NADPH---hemoprotein reductase] + H2O (R08815, EC 1.14.14.91). Catalysed by trans-cinnamate 4-monooxygenase: 127251732, 127253696.
p-Coumaroyl-CoA => 4-Coumaroylshikimate. p-Coumaroyl-CoA + Shikimate <=> CoA + 4-Coumaroylshikimate (R02416, EC 2.3.1.133). Catalysed by shikimate O-hydroxycinnamoyltransferase: 127239799, 127239807, 127239814, 127240514, 127240521, 127241347, 127252947, 127262972, 127263580, 127263581, 127263929, 127264914.
4-Coumaroylshikimate => 5-O-Caffeoylshikimic acid. 4-Coumaroylshikimate + [Reduced NADPH---hemoprotein reductase] + Oxygen <=> 5-O-Caffeoylshikimic acid + [Oxidized NADPH---hemoprotein reductase] + H2O (R06582, EC 1.14.14.96). Catalysed by 5-O-(4-coumaroyl)-D-quinate 3'-monooxygenase: 127256589, 127260999.
5-O-Caffeoylshikimic acid => Caffeoyl-CoA. 5-O-Caffeoylshikimic acid + CoA <=> Caffeoyl-CoA + Shikimate (R07433, EC 2.3.1.133). Catalysed by shikimate O-hydroxycinnamoyltransferase: 127239799, 127239807, 127239814, 127240514, 127240521, 127241347, 127252947, 127262972, 127263580, 127263581, 127263929, 127264914.
Caffeoyl-CoA => Feruloyl-CoA. S-Adenosyl-L-methionine + Caffeoyl-CoA <=> S-Adenosyl-L-homocysteine + Feruloyl-CoA (R01942, EC 2.1.1.104). Catalysed by caffeoyl-CoA O-methyltransferase: 127248598, 127251696, 127255898, 127260989, 127261965.
p-Coumaroyl-CoA => p-Coumaroyl quinic acid. p-Coumaroyl-CoA + Quinate <=> CoA + p-Coumaroyl quinic acid (R07432, EC 2.3.1.133). Catalysed by shikimate O-hydroxycinnamoyltransferase: 127239799, 127239807, 127239814, 127240514, 127240521, 127241347, 127252947, 127262972, 127263580, 127263581, 127263929, 127264914.
p-Coumaroyl quinic acid => Chlorogenate. p-Coumaroyl quinic acid + [Reduced NADPH---hemoprotein reductase] + Oxygen <=> Chlorogenate + [Oxidized NADPH---hemoprotein reductase] + H2O (R04342, EC 1.14.14.96). Catalysed by 5-O-(4-coumaroyl)-D-quinate 3'-monooxygenase: 127256589, 127260999.
Chlorogenate => Caffeoyl-CoA. Caffeoyl-CoA + Quinate <=> CoA + Chlorogenate (R01945, EC 2.3.1.133). Catalysed by shikimate O-hydroxycinnamoyltransferase: 127239799, 127239807, 127239814, 127240514, 127240521, 127241347, 127252947, 127262972, 127263580, 127263581, 127263929, 127264914.
